Isopentenyl diphosphate biosynthesis via DXP pathway in Salinarimonas soli

Class: Isoprenoid biosynthesis. Proteins placed by automatic annotation (unreviewed entries).

Sub-pathway: isopentenyl diphosphate from 1-deoxy-D-xylulose 5-phosphate
Step 1 of 6: 1-deoxy-D-xylulose-5-phosphate reductoisomerase (EC 1.1.1.267). Genes: dxr (F0L46_12150, A0A5B2VEH1)
  2-C-methyl-D-erythritol 4-phosphate + NADP(+) = 1-deoxy-D-xylulose 5-phosphate + NADPH + H(+) [RHEA:13717]
Step 3 of 6: 4-(cytidine 5'-diphospho)-2-C-methyl-D-erythritol kinase (EC 2.7.1.148). Genes: ispE (F0L46_02470, A0A5B2VQY0)
  4-CDP-2-C-methyl-D-erythritol + ATP = 4-CDP-2-C-methyl-D-erythritol 2-phosphate + ADP + H(+) [RHEA:18437]
Step 4 of 6: 2-C-methyl-D-erythritol 2,4-cyclodiphosphate synthase (EC 4.6.1.12); 2-C-methyl-D-erythritol 4-phosphate cytidylyltransferase (EC 2.7.7.60). Genes: ispDF (F0L46_05515, A0A5B2VIJ2)
  4-CDP-2-C-methyl-D-erythritol 2-phosphate = 2-C-methyl-D-erythritol 2,4-cyclic diphosphate + CMP [RHEA:23864]
  2-C-methyl-D-erythritol 4-phosphate + CTP + H(+) = 4-CDP-2-C-methyl-D-erythritol + diphosphate [RHEA:13429]
Step 5 of 6: (E)-4-hydroxy-3-methylbut-2-enyl-diphosphate synthase (flavodoxin) (EC 1.17.7.3). Genes: ispG (F0L46_05535, A0A5B2VJ64)
  (2E)-4-hydroxy-3-methylbut-2-enyl diphosphate + oxidized [flavodoxin] + H2O + 2 H(+) = 2-C-methyl-D-erythritol 2,4-cyclic diphosphate + reduced [flavodoxin] [RHEA:43604]
Step 6 of 6: 4-hydroxy-3-methylbut-2-enyl diphosphate reductase (EC 1.17.7.4). Genes: ispH (F0L46_19360, A0A5B2V9F8)
  isopentenyl diphosphate + 2 oxidized [2Fe-2S]-[ferredoxin] + H2O = (2E)-4-hydroxy-3-methylbut-2-enyl diphosphate + 2 reduced [2Fe-2S]-[ferredoxin] + 2 H(+) [RHEA:24488]
  dimethylallyl diphosphate + 2 oxidized [2Fe-2S]-[ferredoxin] + H2O = (2E)-4-hydroxy-3-methylbut-2-enyl diphosphate + 2 reduced [2Fe-2S]-[ferredoxin] + 2 H(+) [RHEA:24825]
Step 6 of 6: 4-hydroxy-3-methylbut-2-enyl diphosphate reductase (EC 1.17.7.4). Genes: ispH (F0L46_00765, A0A5B2VWK1)
  dimethylallyl diphosphate + 2 oxidized [2Fe-2S]-[ferredoxin] + H2O = (2E)-4-hydroxy-3-methylbut-2-enyl diphosphate + 2 reduced [2Fe-2S]-[ferredoxin] + 2 H(+) [RHEA:24825]
  isopentenyl diphosphate + 2 oxidized [2Fe-2S]-[ferredoxin] + H2O = (2E)-4-hydroxy-3-methylbut-2-enyl diphosphate + 2 reduced [2Fe-2S]-[ferredoxin] + 2 H(+) [RHEA:24488]
